beta-Alanine metabolism - Miscanthus floridulus
KEGG pathway mflo00410
Organism: Miscanthus floridulus (Eukaryotes > Plants > Monocots > Grass family)
Derived from the reference map by orthology, which does not show that the pathway is active here.
Class: Metabolism > Metabolism of other amino acids

Pyrimidine degradation, uracil => beta-alanine, thymine => 3-aminoisobutanoate (module M00046, complete in this genome):
(1) Uracil <=> 5,6-Dihydrouracil. 5,6-Dihydrouracil + NADP+ <=> Uracil + NADPH + H+ (R00978, EC 1.3.1.2). Catalysed by dihydropyrimidine dehydrogenase (NADP+): 136464399, 136478039.
(2) 5,6-Dihydrouracil <=> 3-Ureidopropionate. 5,6-Dihydrouracil + H2O <=> 3-Ureidopropionate (R02269, EC 3.5.2.2). Catalysed by dihydropyrimidinase: 136450643.
(3) 3-Ureidopropionate <=> beta-Alanine. 3-Ureidopropionate + H2O <=> beta-Alanine + CO2 + Ammonia (R00905, EC 3.5.1.6). Catalysed by beta-ureidopropionase: 136542323, 136552351.
(4) New starting compound: Thymine => (R)-5,6-Dihydrothymine. (R)-5,6-Dihydrothymine + NADP+ <=> Thymine + NADPH + H+ (R01415, EC 1.3.1.2). Catalysed by dihydropyrimidine dehydrogenase (NADP+): 136464399, 136478039.
(5) (R)-5,6-Dihydrothymine => (R)-3-Ureidoisobutyrate. (R)-5,6-Dihydrothymine + H2O <=> (R)-3-Ureidoisobutyrate (R03055, EC 3.5.2.2). Catalysed by dihydropyrimidinase: 136450643.
(6) (R)-3-Ureidoisobutyrate => (R)-3-Amino-2-methylpropanoate. (R)-3-Ureidoisobutyrate + H2O <=> (R)-3-Amino-2-methylpropanoate + CO2 + Ammonia (R04666, EC 3.5.1.6). Catalysed by beta-ureidopropionase: 136542323, 136552351.

Malonate semialdehyde pathway, propanoyl-CoA => acetyl-CoA (module M00013, partly present):
(1) Propanoyl-CoA <=> Propenoyl-CoA. Propanoyl-CoA + Oxygen <=> Propenoyl-CoA + Hydrogen peroxide (R12356, EC 1.3.3.6). Catalysed by acyl-CoA oxidase: 136451611, 136453534, 136456815, 136456817, 136457722, 136485383, 136485456, 136497828, 136511727, 136513067, 136513405, 136516605, 136519604, 136520161, 136526708, 136527706, 136534994, 136534998, 136544211.
(2) Propenoyl-CoA <=> 3-Hydroxypropionyl-CoA. 3-Hydroxypropionyl-CoA <=> Propenoyl-CoA + H2O (R03045, EC 4.2.1.17). Catalysed by enoyl-CoA hydratase: 136466477, 136540049, 136540061.
(3) 3-Hydroxypropionyl-CoA <=> 3-Hydroxypropanoate. 3-Hydroxypropanoate + CoA <=> 3-Hydroxypropionyl-CoA + H2O (R03158, EC 3.1.2.4). Catalysed by 3-hydroxyisobutyryl-CoA hydrolase: 136450461, 136453242, 136456551, 136457397, 136482776, 136482777, 136482778, 136489587, 136492345, 136527857, 136531006, 136531008, 136535995.
(4) 3-Hydroxypropanoate <=> 3-Oxopropanoate. 3-Hydroxypropanoate + NAD+ <=> 3-Oxopropanoate + NADH + H+ (R01608, EC 1.1.1.59). Catalysed by 3-hydroxyisobutyrate/3-hydroxypropionate dehydrogenase: 136527395.
(5) 3-Oxopropanoate => Acetyl-CoA. 3-Oxopropanoate + CoA + NAD+ <=> Acetyl-CoA + CO2 + NADH + H+ (R00705, EC 1.2.1.18, 1.2.1.27). Catalysed by malonate-semialdehyde dehydrogenase (acetylating) / methylmalonate-semialdehyde dehydrogenase: 136548162, 136549492. Alternatively: 3-Oxopropanoate + CoA + NADP+ <=> Acetyl-CoA + CO2 + NADPH + H+ (R00706, EC 1.2.1.18). Catalysed by malonate-semialdehyde dehydrogenase (acetylating) / methylmalonate-semialdehyde dehydrogenase: 136548162, 136549492.

Further reactions:
beta-Alanine => Pantothenate. ATP + (R)-Pantoate + beta-Alanine <=> AMP + Diphosphate + Pantothenate (R02473, EC 6.3.2.1). Catalysed by pantoate--beta-alanine ligase: 136457168, 136517916, 136518837.
L-Aspartate => beta-Alanine. L-Aspartate <=> beta-Alanine + CO2 (R00489, EC 4.1.1.15). Catalysed by glutamate decarboxylase: 136477098, 136477134, 136490637, 136490639, 136493066, 136519543, 136519578, 136537580, 136537637, 136540339, 136551965.
Malonyl-CoA => Acetyl-CoA. Malonyl-CoA <=> Acetyl-CoA + CO2 (R00233, EC 4.1.1.9). Catalysed by malonyl-CoA decarboxylase: 136549813.
Spermine => Spermidine + 3-Aminopropanal. Spermine + Oxygen + H2O <=> Spermidine + 3-Aminopropanal + Hydrogen peroxide (R09076, EC 1.5.3.16, 1.5.3.17). Catalysed by spermine oxidase: 136452816; polyamine oxidase: 136501765, 136501772, 136550990; polyamine oxidase: 136491471, 136492492, 136492700, 136492738, 136497517, 136497519, 136497931, 136497933, 136497938, 136497940.
3-Aminopropanal => beta-Alanine. 3-Aminopropanal + NAD+ + H2O <=> beta-Alanine + NADH + H+ (R00904, EC 1.2.1.3). Catalysed by aldehyde dehydrogenase (NAD+): 136474464, 136474487, 136481633, 136481640, 136486456, 136492220, 136497237, 136497409, 136508151, 136520222, 136527174, 136547525, 136547571; aldehyde dehydrogenase family 7 member A1: 136535291, 136541987, 136549888.
Spermidine => 1,3-Diaminopropane + 4-Aminobutyraldehyde. Spermidine + Oxygen + H2O <=> 1,3-Diaminopropane + 4-Aminobutyraldehyde + Hydrogen peroxide (R01914, EC 1.5.3.14). Catalysed by polyamine oxidase: 136501765, 136501772, 136550990.
4-Aminobutyraldehyde => 4-Aminobutanoate. 4-Aminobutyraldehyde + NAD+ + H2O <=> 4-Aminobutanoate + NADH + H+ (R02549, EC 1.2.1.3). Catalysed by aldehyde dehydrogenase (NAD+): 136474464, 136474487, 136481633, 136481640, 136486456, 136492220, 136497237, 136497409, 136508151, 136520222, 136527174, 136547525, 136547571; aldehyde dehydrogenase family 7 member A1: 136535291, 136541987, 136549888.
1,3-Diaminopropane => 3-Aminopropanal. 1,3-Diaminopropane + Oxygen + H2O <=> 3-Aminopropanal + Ammonia + Hydrogen peroxide (R03139, EC 1.4.3.21). Catalysed by primary-amine oxidase: 136467701, 136467711, 136490781, 136490787, 136494585, 136496779, 136542488, 136544464, 136547098.
Spermidine => 3-Aminopropanal. Spermidine + Oxygen + H2O <=> Putrescine + 3-Aminopropanal + Hydrogen peroxide (R09077, EC 1.5.3.17). Catalysed by polyamine oxidase: 136491471, 136492492, 136492700, 136492738, 136497517, 136497519, 136497931, 136497933, 136497938, 136497940.

Modules complete in this genome:
Pyrimidine degradation, uracil => beta-alanine, thymine => 3-aminoisobutanoate (M00046)
